A KEGG organism pathway
Organism: Neisseria arctica (Prokaryotes > Bacteria > Betaproteobacteria > Neisseria)
The steps and any description are KEGG's general ones. This genome's genes are matched to them by orthology.

Genes
- secY (LVJ86_10090): preprotein translocase subunit SecY [K03076]
- secG (LVJ86_09005): preprotein translocase subunit SecG [K03075]
- secD (LVJ86_08375): protein translocase subunit SecD [K03072]
- secF (LVJ86_08380): protein translocase subunit SecF [K03074]
- yajC (LVJ86_08370): preprotein translocase subunit YajC [K03210]
- yidC (LVJ86_09340): membrane protein insertase YidC [K03217]
- secA (LVJ86_02650): preprotein translocase subunit SecA [K03070; EC 7.4.2.8]
- secB (LVJ86_00640): protein-export chaperone SecB [K03071]
- ffh (LVJ86_09900): signal recognition particle protein [K03106; EC 3.6.5.4]
- ftsY (LVJ86_10995): signal recognition particle-docking protein FtsY [K03110]
- tatA (LVJ86_08695): Sec-independent protein translocase subunit TatA [K03116]
- tatB (LVJ86_08690): Sec-independent protein translocase protein TatB [K03117]
- tatC (LVJ86_08685): twin-arginine translocase subunit TatC [K03118]
- lepB (LVJ86_04695): signal peptidase I [K03100; EC 3.4.21.89]
- lspA (LVJ86_08070): signal peptidase II [K03101; EC 3.4.23.36]

Name of this pathway: Protein export - Neisseria arctica
KEGG pathway naw03060
Class: Genetic Information Processing > Folding, sorting and degradation
